One subsystem of AGORA2 Hafnia paralvei FDAARGOS 158, a genome-scale metabolic model of Hafnia paralvei FDAARGOS 158, version 2.01: 9 reactions and 9 genes.
Reactions are grouped by the subsystem they have in other AGORA2 strains.

1. 4-amino-5-hydroxymethyl-2-methylpyrimidine synthetase
   5-amino-1-(5-phospho-D-ribosyl)imidazole + H2O => 4-Amino-5-hydroxymethyl-2-methylpyrimidine + glycolaldehyde + 0.5 O2 + phosphate  (cytoplasm)
   Genes: Hafnia_paralvei_FDAARGOS_158__.RAST.CDS.672

2. hydroxymethylpyrimidine kinase (ATP), EC 2.7.1.49
   4-Amino-5-hydroxymethyl-2-methylpyrimidine + ATP => 4-Amino-2-methyl-5-phosphomethylpyrimidine + ADP + H+  (cytoplasm)
   Genes: Hafnia_paralvei_FDAARGOS_158__.RAST.CDS.2127

3. phosphomethylpyrimidine kinase, EC 2.7.4.7
   4-Amino-2-methyl-5-phosphomethylpyrimidine + ATP => 2-Methyl-4-amino-5-hydroxymethylpyrimidine diphosphate + ADP  (cytoplasm)
   Genes: Hafnia_paralvei_FDAARGOS_158__.RAST.CDS.2127

4. thiamine-phosphate diphosphorylase, EC 2.5.1.3
   2-Methyl-4-amino-5-hydroxymethylpyrimidine diphosphate + 4-Methyl-5-(2-phosphoethyl)-thiazole + H+ => Diphosphate + Thiamin monophosphate  (cytoplasm)
   Genes: Hafnia_paralvei_FDAARGOS_158__.RAST.CDS.673

5. thiamine-phosphate kinase, EC 2.7.4.16
   ATP + Thiamin monophosphate => ADP + Thiamine diphosphate  (cytoplasm)
   Genes: Hafnia_paralvei_FDAARGOS_158__.RAST.CDS.2005

6. 4-amino-2-methyl-5-phosphomethylpyrimidine synthetase
   5-amino-1-(5-phospho-D-ribosyl)imidazole + H2O + NAD+ => 4-Amino-2-methyl-5-phosphomethylpyrimidine + 2 Formate + 3 H+ + NADH  (cytoplasm)

7. hydroxyethylthiazole kinase, EC 2.7.1.50
   4-Methyl-5-(2-hydroxyethyl)-thiazole + ATP => 4-Methyl-5-(2-phosphoethyl)-thiazole + ADP + H+  (cytoplasm)
   Genes: Hafnia_paralvei_FDAARGOS_158__.RAST.CDS.2126

8. thiazole phosphate synthesis
   ATP + L-cysteine + 1-deoxy-D-xylulose 5-phosphate + L-tyrosine => 4-Hydroxy-benzyl alcohol + 4-Methyl-5-(2-phosphoethyl)-thiazole + L-alanine + AMP + CO2 + H2O + H+ + Diphosphate  (cytoplasm)
   Genes: unknown genes and Hafnia_paralvei_FDAARGOS_158__.RAST.CDS.675 and unknown gene and Hafnia_paralvei_FDAARGOS_158__.RAST.CDS.674 and Hafnia_paralvei_FDAARGOS_158__.RAST.CDS.676

9. thiamine kinase, EC 2.7.1.89
   ATP + Thiamin => ADP + H+ + Thiamin monophosphate  (cytoplasm)
   Genes: Hafnia_paralvei_FDAARGOS_158__.RAST.CDS.2787

Genes: Hafnia_paralvei_FDAARGOS_158__.RAST.CDS.672, Hafnia_paralvei_FDAARGOS_158__.RAST.CDS.2126, Hafnia_paralvei_FDAARGOS_158__.RAST.CDS.2127, Hafnia_paralvei_FDAARGOS_158__.RAST.CDS.675, Hafnia_paralvei_FDAARGOS_158__.RAST.CDS.674, Hafnia_paralvei_FDAARGOS_158__.RAST.CDS.676, Hafnia_paralvei_FDAARGOS_158__.RAST.CDS.2787, Hafnia_paralvei_FDAARGOS_158__.RAST.CDS.2005, Hafnia_paralvei_FDAARGOS_158__.RAST.CDS.673

Subsystem: Thiamine metabolism